Organism: Aurantiacibacter luteus. Proteins placed by automatic annotation (unreviewed entries).

Sub-pathway: IMP from 5-formamido-1-(5-phospho-D-ribosyl)imidazole-4-carboxamide
Step 1 of 1: IMP cyclohydrolase (EC 3.5.4.10); phosphoribosylaminoimidazolecarboxamide formyltransferase (EC 2.1.2.3). Genes: purH (AAW00_08325, A0A0G9MYB2)
  IMP + H2O = 5-formamido-1-(5-phospho-D-ribosyl)imidazole-4-carboxamide [RHEA:18445]
  (6R)-10-formyltetrahydrofolate + 5-amino-1-(5-phospho-beta-D-ribosyl)imidazole-4-carboxamide = 5-formamido-1-(5-phospho-D-ribosyl)imidazole-4-carboxamide + (6S)-5,6,7,8-tetrahydrofolate [RHEA:22192]

Sub-pathway: N(1)-(5-phospho-D-ribosyl)glycinamide from 5-phospho-alpha-D-ribose 1-diphosphate
Step 1 of 2: amidophosphoribosyltransferase (EC 2.4.2.14). Genes: purF (AAW00_04650, A0A0G9MYC5)
  5-phospho-beta-D-ribosylamine + L-glutamate + diphosphate = 5-phospho-alpha-D-ribose 1-diphosphate + L-glutamine + H2O [RHEA:14905]
Step 2 of 2: phosphoribosylamine--glycine ligase (EC 6.3.4.13). Genes: purD (AAW00_08475, A0A0G9MU75)
  5-phospho-beta-D-ribosylamine + glycine + ATP = N(1)-(5-phospho-beta-D-ribosyl)glycinamide + ADP + phosphate + H(+) [RHEA:17453]

Sub-pathway: N(2)-formyl-N(1)-(5-phospho-D-ribosyl)glycinamide from N(1)-(5-phospho-D-ribosyl)glycinamide (10-formyl THF route)
Step 1 of 1: phosphoribosylglycinamide formyltransferase 1 (EC 2.1.2.2). Genes: purN (AAW00_01070, A0A0G9MWX8)
  N(1)-(5-phospho-beta-D-ribosyl)glycinamide + (6R)-10-formyltetrahydrofolate = N(2)-formyl-N(1)-(5-phospho-beta-D-ribosyl)glycinamide + (6S)-5,6,7,8-tetrahydrofolate + H(+) [RHEA:15053]

Sub-pathway: 5-amino-1-(5-phospho-D-ribosyl)imidazole from N(2)-formyl-N(1)-(5-phospho-D-ribosyl)glycinamide
Step 1 of 2: phosphoribosylformylglycinamidine synthase (EC 6.3.5.3). Genes: purS (AAW00_01145, A0A0G9MWN3), purL (AAW00_04205, A0A0G9MYK4)
  N(2)-formyl-N(1)-(5-phospho-beta-D-ribosyl)glycinamide + L-glutamine + ATP + H2O = 2-formamido-N(1)-(5-O-phospho-beta-D-ribosyl)acetamidine + L-glutamate + ADP + phosphate + H(+) [RHEA:17129]
Step 1 of 2: phosphoribosylformylglycinamidine synthase (EC 6.3.5.3); glutaminase (EC 3.5.1.2). Genes: purQ (AAW00_01140, A0A0G9MWR3)
  N(2)-formyl-N(1)-(5-phospho-beta-D-ribosyl)glycinamide + L-glutamine + ATP + H2O = 2-formamido-N(1)-(5-O-phospho-beta-D-ribosyl)acetamidine + L-glutamate + ADP + phosphate + H(+) [RHEA:17129]
  L-glutamine + H2O = L-glutamate + NH4(+) [RHEA:15889]
Step 2 of 2: phosphoribosylformylglycinamidine cyclo-ligase (EC 6.3.3.1). Genes: purM (AAW00_01075, A0A0G9MWJ8)
  2-formamido-N(1)-(5-O-phospho-beta-D-ribosyl)acetamidine + ATP = 5-amino-1-(5-phospho-beta-D-ribosyl)imidazole + ADP + phosphate + H(+) [RHEA:23032]

Sub-pathway: 5-amino-1-(5-phospho-D-ribosyl)imidazole-4-carboxylate from 5-amino-1-(5-phospho-D-ribosyl)imidazole (N5-CAIR route)
Step 1 of 2: 5-(carboxyamino)imidazole ribonucleotide synthase (EC 6.3.4.18). Genes: purK (AAW00_09125, A0A0G9MUI1)
  5-amino-1-(5-phospho-beta-D-ribosyl)imidazole + hydrogencarbonate + ATP = 5-carboxyamino-1-(5-phospho-D-ribosyl)imidazole + ADP + phosphate + 2 H(+) [RHEA:19317]
Step 2 of 2: 5-(carboxyamino)imidazole ribonucleotide mutase (EC 5.4.99.18). Genes: purE (AAW00_09130, A0A0G9MVY2)
  5-carboxyamino-1-(5-phospho-D-ribosyl)imidazole + H(+) = 5-amino-1-(5-phospho-D-ribosyl)imidazole-4-carboxylate [RHEA:13193]

Sub-pathway: 5-amino-1-(5-phospho-D-ribosyl)imidazole-4-carboxamide from 5-amino-1-(5-phospho-D-ribosyl)imidazole-4-carboxylate
Step 1 of 2: phosphoribosylaminoimidazolesuccinocarboxamide synthase (EC 6.3.2.6). Genes: purC (AAW00_01155, A0A0G9N0T4)
  5-amino-1-(5-phospho-D-ribosyl)imidazole-4-carboxylate + L-aspartate + ATP = (2S)-2-[5-amino-1-(5-phospho-beta-D-ribosyl)imidazole-4-carboxamido]succinate + ADP + phosphate + 2 H(+) [RHEA:22628]
Step 2 of 2: adenylosuccinate lyase (EC 4.3.2.2). Genes: AAW00_05210 (A0A0G9N2M0)
  (2S)-2-[5-amino-1-(5-phospho-beta-D-ribosyl)imidazole-4-carboxamido]succinate = 5-amino-1-(5-phospho-beta-D-ribosyl)imidazole-4-carboxamide + fumarate [RHEA:23920]
  N(6)-(1,2-dicarboxyethyl)-AMP = fumarate + AMP [RHEA:16853]

Pathway: IMP biosynthesis via de novo pathway (purine metabolism) in Aurantiacibacter luteus.
